Organism: Dioscorea dumetorum
Source: MapMan bin assignment (PLAZA 5.0)

Genes assigned to this bin (1):
- DDU486G0053

MapMan bin: Protein translocation > nucleus > nucleocytoplasmic transport > cargo receptor activities > import karyopherin (IMB4)
Identifier: 23.5.1.2.5
Parent bin: Protein translocation > nucleus > nucleocytoplasmic transport > cargo receptor activities
